PTPN6: predicted functional interactions
Reactome functional interaction network. Organism: Homo sapiens.

- PTPN6 has a predicted functional interaction (classifier score) with ABL1 (0.91), BCR (0.90), CAMK1 (0.91), CBL (0.90), CD33 (0.90), CD37 (0.92), ERBB2 (0.94), ERBB3 (0.93), ERBB4 (0.91), GAB2 (0.96), IGF1R (0.91), IL6ST (0.89), INSR (0.91), LCP2 (0.93), LILRB1 (0.93), LILRB2 (0.93), PAG1 (0.89), PDGFRB (0.94), PLCG1 (0.91), PRKCD (0.89), PTK2 (0.91), PTK2B (0.91), ROS1 (0.95), SOS1 (0.91), SRC (0.95), SSTR2 (0.90), STAT5A (0.91), STAT5B (0.95), TRAF3 (0.91), TRAF6 (0.91), VAV1 (0.93).